L-histidine biosynthesis in Thalassovita mangrovi

Class: Amino-acid biosynthesis. Proteins placed by automatic annotation (unreviewed entries).

Sub-pathway: L-histidine from 5-phospho-alpha-D-ribose 1-diphosphate
Step 1 of 9: ATP phosphoribosyltransferase (EC 2.4.2.17). Genes: GR167_16740 (A0A6L8LLQ9)
  1-(5-phospho-beta-D-ribosyl)-ATP + diphosphate = 5-phospho-alpha-D-ribose 1-diphosphate + ATP [RHEA:18473]
Step 2 of 9: phosphoribosyl-ATP diphosphatase (EC 3.6.1.31). Genes: hisE (GR167_04675, A0A6L8LFA3)
  1-(5-phospho-beta-D-ribosyl)-ATP + H2O = 1-(5-phospho-beta-D-ribosyl)-5'-AMP + diphosphate + H(+) [RHEA:22828]
Step 3 of 9: phosphoribosyl-AMP cyclohydrolase (EC 3.5.4.19); phosphoribosyl-ATP diphosphatase (EC 3.6.1.31). Genes: hisI (GR167_00930, A0A6L8LHI4)
  1-(5-phospho-beta-D-ribosyl)-5'-AMP + H2O = 1-(5-phospho-beta-D-ribosyl)-5-[(5-phospho-beta-D-ribosylamino)methylideneamino]imidazole-4-carboxamide [RHEA:20049]
  1-(5-phospho-beta-D-ribosyl)-ATP + H2O = 1-(5-phospho-beta-D-ribosyl)-5'-AMP + diphosphate + H(+) [RHEA:22828]
Step 4 of 9: 1-(5-phosphoribosyl)-5-[(5-phosphoribosylamino)methylideneamino]imidazole-4-carboxamide isomerase (EC 5.3.1.16). Genes: hisA (GR167_04655, A0A6L8LEZ2)
  1-(5-phospho-beta-D-ribosyl)-5-[(5-phospho-beta-D-ribosylamino)methylideneamino]imidazole-4-carboxamide = 5-[(5-phospho-1-deoxy-D-ribulos-1-ylimino)methylamino]-1-(5-phospho-beta-D-ribosyl)imidazole-4-carboxamide [RHEA:15469]
Step 5 of 9: imidazole glycerol-phosphate synthase (EC 4.3.2.10). Genes: hisF (GR167_04670, A0A6L8LET7)
  5-[(5-phospho-1-deoxy-D-ribulos-1-ylimino)methylamino]-1-(5-phospho-beta-D-ribosyl)imidazole-4-carboxamide + L-glutamine = D-erythro-1-(imidazol-4-yl)glycerol 3-phosphate + 5-amino-1-(5-phospho-beta-D-ribosyl)imidazole-4-carboxamide + L-glutamate + H(+) [RHEA:24793]
Step 5 of 9: imidazole glycerol-phosphate synthase (EC 4.3.2.10); glutaminase (EC 3.5.1.2). Genes: hisH (GR167_04640, A0A6L8LET5)
  5-[(5-phospho-1-deoxy-D-ribulos-1-ylimino)methylamino]-1-(5-phospho-beta-D-ribosyl)imidazole-4-carboxamide + L-glutamine = D-erythro-1-(imidazol-4-yl)glycerol 3-phosphate + 5-amino-1-(5-phospho-beta-D-ribosyl)imidazole-4-carboxamide + L-glutamate + H(+) [RHEA:24793]
  L-glutamine + H2O = L-glutamate + NH4(+) [RHEA:15889]
Step 6 of 9: imidazoleglycerol-phosphate dehydratase (EC 4.2.1.19). Genes: hisB (GR167_04635, A0A6L8LJD3)
  D-erythro-1-(imidazol-4-yl)glycerol 3-phosphate = 3-(imidazol-4-yl)-2-oxopropyl phosphate + H2O [RHEA:11040]
Step 7 of 9: histidinol-phosphate transaminase (EC 2.6.1.9). Genes: hisC (GR167_06730, A0A6L8LMX8)
  L-histidinol phosphate + 2-oxoglutarate = 3-(imidazol-4-yl)-2-oxopropyl phosphate + L-glutamate [RHEA:23744]
Step 8 of 9: histidinol-phosphatase (EC 3.1.3.15). Genes: hisN (GR167_16075, A0A6L8LLD6)
  L-histidinol phosphate + H2O = L-histidinol + phosphate [RHEA:14465]
Step 9 of 9: histidinol dehydrogenase (EC 1.1.1.23). Genes: hisD (GR167_18915, A0A6L8LMX5)
  L-histidinol + 2 NAD(+) + H2O = L-histidine + 2 NADH + 3 H(+) [RHEA:20641]
